Target: Mcm10
Organism: Mus musculus (translated from human by orthology)
Identifier: Q0VBD2
Protein name: Protein MCM10 homolog

Regulation collected from pathway and interaction resources:
- Cdc7 (Cell division cycle 7-related protein kinase) acts on Mcm10 [HPRD, Lit-BM-17, PhosphoPoint, SPIKE; PMID 15232106, 17145710]
- Cdk6 (Cyclin-dependent kinase 6) acts on Mcm10 [HPRD, Lit-BM-17, PhosphoPoint, SPIKE; PMID 15232106, 16713569]
- E2f1 (Transcription factor E2F1) activates Mcm10 [ACSN, SPIKE; PMID 15195143, 18319725]
- E2f4 (Transcription factor E2F4) inhibits Mcm10 [ACSN, SPIKE; PMID 15195143, 18319725]
- Atm (Serine-protein kinase ATM) acts on Mcm10 [SPIKE; PMID 17525332]
- Dcaf1 (DDB1- and CUL4-associated factor 1) inhibits Mcm10 [SIGNOR; PMID 22570418]
- Ctcf (Transcriptional repressor CTCF) induces transcription of Mcm10 [DoRothEA-A, HOCOMOCO, JASPAR, ORegAnno, PAZAR, DoRothEA confidence A; PMID 22951020]
- E2f1 (Transcription factor E2F1) induces transcription of Mcm10 [ARACNe-GTEx, PAZAR, TFactS, DoRothEA confidence A; PMID 15195143]
- E2f2 (Transcription factor E2F2) induces transcription of Mcm10 [ARACNe-GTEx, GEREDB, TFactS, DoRothEA confidence A; PMID 15195143]
- E2f4 (Transcription factor E2F4) represses transcription of Mcm10 [PAZAR, TRRUST, DoRothEA confidence A; PMID 15195143]
- Mycn (N-myc proto-oncogene protein) induces transcription of Mcm10 [TRRUST, DoRothEA confidence D; PMID 17826980]
- Binding partners, no direction known: Ccdc85b [HPRD, SPIKE; PMID 16189514]; Ccnd1 [HPRD, Lit-BM-17, SPIKE; PMID 15232106, 17145710]; Ccnd3 [HPRD, Lit-BM-17, SPIKE; PMID 15232106, 16189514]; Cdc45 [HPRD, Lit-BM-17, SPIKE; PMID 15232106, 16189514]; Cdc5l [HPRD, Lit-BM-17, SPIKE; PMID 15232106, 16189514]; Cdc6 [HPRD, Lit-BM-17, SPIKE; PMID 15232106, 17145710]; Cdkn1a [HPRD, Lit-BM-17, SPIKE; PMID 15232106, 16189514]; Cdkn2b [HPRD, Lit-BM-17, SPIKE; PMID 15232106, 17145710]; Cep70 [HPRD, SPIKE; PMID 16189514]; Cep72 [HPRD, SPIKE; PMID 16189514]; Dppa2 [HPRD, SPIKE; PMID 16189514]; Haus1 [HPRD, SPIKE; PMID 15232106, 16189514]; Hook2 [HPRD, SPIKE; PMID 16189514]; Ikbkg [InnateDB, Lit-BM-17; PMID 20098747]; Klhl40 [HINT, HuRI, IntAct; PMID 33961781, 32296183]; Krt15 [HPRD, SPIKE; PMID 16189514]; Mcm2 [HPRD, Lit-BM-17, SPIKE; PMID 11095689, 15232106, 16189514]; Mcm3 [HPRD, Lit-BM-17, SPIKE; PMID 11095689, 15232106, 16189514]; Mcm6 [HINT, HPRD, IntAct, Lit-BM-17, SPIKE; PMID 26496610, 35271311, 11095689, 15232106, 16189514, 25416956, 26186194]; Mcm7 [HPRD, Lit-BM-17, SPIKE; PMID 15232106, 26186194, 16189514]; Ninl [HPRD, SPIKE; PMID 16189514]; Orc2 [HINT, HPRD, IntAct, Lit-BM-17, SPIKE; PMID 11095689, 15232106, 16189514]; Orc3 [HPRD, Lit-BM-17, SPIKE; PMID 15232106, 17145710]; Orc4 [HPRD, Lit-BM-17, SPIKE; PMID 15232106, 16189514]; Trim37 [HPRD, SPIKE; PMID 16189514, 16713569]; Zbtb43 [HPRD, SPIKE; PMID 16189514]